NAD biosynthesis in Agarilytica rhodophyticola 017

Genome GCF_002157225.2 (Gammaproteobacteria); 7 of 9 orthologous groups present.

- NadB, Aspartate oxidase (COG0029; EC 1.4.3.16): BVC89_RS18895 (WP_086932690.1, 543 aa)
- NadA, Quinolinate synthase (COG0379; EC 2.5.1.72): BVC89_RS04400 (WP_086930031.1, 353 aa)
- NadC, Nicotinate-nucleotide pyrophosphorylase (COG0157; EC 2.4.2.19): BVC89_RS09660 (WP_086930998.1, 280 aa)
- PncB, Nicotinate phosphoribosyltransferase (COG1488; EC 6.3.4.21): BVC89_RS03150 (WP_216825081.1, 493 aa)
- NadD, Nicotinate mononucleotide adenylyltransferase (COG1057; EC 2.7.7.18): BVC89_RS02795 (WP_086929745.1, 223 aa)
- NadE, NAD+ synthase (COG0171; EC 6.3.1.5): BVC89_RS10760 (WP_086931196.1, 543 aa)
- PncC, Nicotinamide mononucleotide deamidase (COG1546; EC 3.5.1.42): BVC89_RS05260 (WP_086930181.1, 165 aa)
Not found in this genome: NadR (COG1056), NadR3 (COG3172)
